Organism: Lotus japonicus
Source: MapMan bin assignment (PLAZA 5.0)

Subunit alpha (1):
Lj3g0002937

Subunit beta (2):
Lj1g0022473, Lj2g0009991

MapMan bin: Protein modification > lipidation > Cys-linked prenylation > type-I protein prenyltransferase heterodimer
Identifier: 18.3.2.1
Parent bin: Protein modification > lipidation > Cys-linked prenylation
Child terms with annotated genes: Protein modification > lipidation > Cys-linked prenylation > type-I protein prenyltransferase heterodimer > subunit alpha (1); Protein modification > lipidation > Cys-linked prenylation > type-I protein prenyltransferase heterodimer > subunit beta (2)
